Glycerophospholipid metabolism in Actinomadura madurae

Class: Membrane lipid metabolism. Proteins placed by automatic annotation (unreviewed entries).

Member: glycerol-3-phosphate dehydrogenase [NAD(P)(+)] (EC 1.1.1.94); glycerol-3-phosphate dehydrogenase (NAD(+)) (EC 1.1.1.8). Genes: gpsA (SAMN04489713_101100, A0A1I4W0S5)
  sn-glycerol 3-phosphate + NAD(+) = dihydroxyacetone phosphate + NADH + H(+) [RHEA:11092]
  sn-glycerol 3-phosphate + NADP(+) = dihydroxyacetone phosphate + NADPH + H(+) [RHEA:11096]
